Organism: Mus musculus (translated from human by orthology)
Evidence: text mining, prediction, high-throughput screens or automatic expansion of pathway diagrams; not curated as such by hand

Text-mined or predicted regulation:
Transcription factors without a cited paper, each regulates transcription of [this gene product]: Cebpa, E2f4, Foxa1, Gata3, Stat1, Tfap2c [PAZAR, DoRothEA confidence D]; Glyr1 [ReMap, DoRothEA confidence D]; Pou2f1 [ARACNe-GTEx, ReMap, DoRothEA confidence C]

Target: Naa25
Identifier: Q8BWZ3
Protein name: N-alpha-acetyltransferase 25, NatB auxiliary subunit